One subsystem of Path2Models BMID000000140484, a genome-scale metabolic model of Trichinella spiralis: 2 reactions and 1 gene.
The model assigns no subsystems; reactions are grouped by the KEGG pathway of their KEGG reaction, so a group may be only a fragment of its pathway. Arrows are two-way because the pipeline did not curate directions.

- 2-oxoglutarate + L-phenylalanine <=> keto-phenylpyruvate + L-glutamate in the intracellular. L-Phenylalanine:2-oxoglutarate aminotransferase (EC 2.6.1.1, 2.6.1.24, 2.6.1.42, 2.6.1.5, 2.6.1.57, 2.6.1.58, 2.6.1.60, 2.6.1.7, 2.6.1.9), encoded by Tsp_04835.
- pyruvate + L-phenylalanine <=> keto-phenylpyruvate + L-alanine zwitterion in the intracellular. L-phenylalanine:pyruvate aminotransferase (EC 2.6.1.58), encoded by Tsp_04835.

Subsystem: Tropane, piperidine and pyridine alkaloid biosynthesis